# Amino sugar and nucleotide sugar metabolism - Candidatus Blochmanniella chromaiodes
KEGG pathway bchr00520
Organism: Candidatus Blochmanniella chromaiodes (Prokaryotes > Bacteria > Enterobacteria > Blochmanniella)
Genes are placed on KEGG's reference pathway by orthology. The organism may not use every step.
Class: Metabolism > Glycan biosynthesis and metabolism

UDP-MurNAc biosynthesis, Fru-6P => UDP-MurNAc (module M00995, partly present):
Step 1: D-Fructose 6-phosphate => D-Glucosamine 6-phosphate. Reaction R00768. No gene is listed for this step.
Step 2: D-Glucosamine 6-phosphate <=> alpha-D-Glucosamine 1-phosphate. alpha-D-Glucosamine 1-phosphate <=> D-Glucosamine 6-phosphate (R02060, EC 5.4.2.10). Catalysed by phosphoglucosamine mutase: glmM (BCHRO640_104).
Step 3: alpha-D-Glucosamine 1-phosphate => N-Acetyl-alpha-D-glucosamine 1-phosphate. Acetyl-CoA + alpha-D-Glucosamine 1-phosphate <=> CoA + N-Acetyl-alpha-D-glucosamine 1-phosphate (R05332, EC 2.3.1.157). Catalysed by bifunctional UDP-N-acetylglucosamine pyrophosphorylase / glucosamine-1-phosphate N-acetyltransferase: glmU (BCHRO640_010).
Step 4: N-Acetyl-alpha-D-glucosamine 1-phosphate => UDP-N-acetyl-alpha-D-glucosamine. UTP + N-Acetyl-alpha-D-glucosamine 1-phosphate <=> Diphosphate + UDP-N-acetyl-alpha-D-glucosamine (R00416, EC 2.7.7.23). Catalysed by bifunctional UDP-N-acetylglucosamine pyrophosphorylase / glucosamine-1-phosphate N-acetyltransferase: glmU.
Step 5: UDP-N-acetyl-alpha-D-glucosamine => UDP-N-acetyl-3-(1-carboxyvinyl)-D-glucosamine. Phosphoenolpyruvate + UDP-N-acetyl-alpha-D-glucosamine <=> UDP-N-acetyl-3-(1-carboxyvinyl)-D-glucosamine + Orthophosphate (R00660, EC 2.5.1.7). Catalysed by UDP-N-acetylglucosamine 1-carboxyvinyltransferase: murA (BCHRO640_048).
Step 6: UDP-N-acetyl-3-(1-carboxyvinyl)-D-glucosamine => UDP-N-acetylmuramate. UDP-N-acetylmuramate + NAD+ <=> UDP-N-acetyl-3-(1-carboxyvinyl)-D-glucosamine + NADH + H+ (R03191, EC 1.3.1.98). Catalysed by UDP-N-acetylmuramate dehydrogenase: murB (BCHRO640_191). Alternatively: UDP-N-acetylmuramate + NADP+ <=> UDP-N-acetyl-3-(1-carboxyvinyl)-D-glucosamine + NADPH + H+ (R03192, EC 1.3.1.98). Catalysed by UDP-N-acetylmuramate dehydrogenase: murB.

Further reactions:
- alpha-D-Glucose 6-phosphate <=> D-Glucose 1-phosphate. D-Glucose 1-phosphate <=> alpha-D-Glucose 6-phosphate (R00959, EC 5.4.2.2). Catalysed by phosphoglucomutase: pgm (BCHRO640_345).
- D-Glucosamine 6-phosphate => D-Fructose 6-phosphate. D-Glucosamine 6-phosphate + H2O <=> D-Fructose 6-phosphate + Ammonia (R00765, EC 3.5.99.6). Catalysed by glucosamine-6-phosphate deaminase: nagB (BCHRO640_341).
- N-Acetyl-D-glucosamine 6-phosphate => D-Glucosamine 6-phosphate. N-Acetyl-D-glucosamine 6-phosphate + H2O <=> D-Glucosamine 6-phosphate + Acetate (R02059, EC 3.5.1.25). Catalysed by N-acetylglucosamine-6-phosphate deacetylase: nagA (BCHRO640_340).
- alpha-D-Glucose 6-phosphate <=> beta-D-Fructose 6-phosphate (R02740, EC 5.3.1.9). Catalysed by glucose-6-phosphate isomerase: pgi (BCHRO640_680).
- alpha-D-Glucose 6-phosphate <=> D-Fructose 6-phosphate (R13199, EC 5.3.1.9). Catalysed by glucose-6-phosphate isomerase: pgi.
- D-Mannose => D-Mannose 6-phosphate. Protein N(pi)-phospho-L-histidine + D-Mannose <=> Protein histidine + D-Mannose 6-phosphate (R02630, EC 2.7.1.191). Catalysed by mannose PTS system EIIAB component: manX (BCHRO640_473); mannose PTS system EIIC component: manY (BCHRO640_474); mannose PTS system EIID component: manZ (BCHRO640_475).
